Organism: Dorea longicatena. Proteins placed by automatic annotation (unreviewed entries).

Sub-pathway: NH(3) and pyruvate from L-alanine
Step 1 of 1: alanine dehydrogenase (EC 1.4.1.1). Genes: ald (DW265_01995, A0A414T2J0)
  L-alanine + NAD(+) + H2O = pyruvate + NH4(+) + NADH + H(+) [RHEA:18405]

Pathway: L-alanine degradation via dehydrogenase pathway (amino-acid degradation) in Dorea longicatena.
